Path2Models BMID000000140497: Aminobenzoate degradation
Organism: Krokinobacter sp. (strain 4H-3-7-5)
6 reactions and 7 genes.
The model assigns no subsystems; reactions are grouped by the KEGG pathway of their KEGG reaction, so a group may be only a fragment of its pathway. Arrows are two-way because the pipeline did not curate directions.

- H2O + 4-nitrophenyl phosphate <-> H(+) + 4-nitrophenolate + phosphate in the intracellular. 4-Nitrophenyl phosphate phosphohydrolase (EC 3.1.3.1, 3.1.3.2, 3.1.3.41), encoded by Krodi_0567 or Krodi_1800.
- 2 H2O + benzonitrile <-> NH4(+) + benzoate in the intracellular. Nitrile aminohydrolase (EC 3.5.5.1, 3.5.5.5, 3.5.5.7), encoded by Krodi_1527.
- H2O + benzamide <-> NH4(+) + benzoate in the intracellular. Acylamide aminohydrolase (EC 3.5.1.13, 3.5.1.4, 3.5.5.1), encoded by Krodi_1933.
- H2O + crotonoyl-CoA(4-) <-> (S)-3-hydroxybutanoyl-CoA(4-) in the intracellular. (S)-3-Hydroxybutanoyl-CoA hydro-lyase (EC 4.2.1.-, 4.2.1.116, 4.2.1.17, 4.2.1.55), encoded by Krodi_1037 or MetaCyc_GHAF_1052_MONOMER or MetaCyc_GHAF_1636_MONOMER.
- 3-hydroxyanthranilate <-> 2-hydroxylaminobenzoate in the intracellular. R07730 (EC 5.4.99.-), no gene assigned.
- H2O + 2-hydroxylaminobenzoate + 2 NADP(+) <-> 2 H(+) + 2 NADPH + 2-nitrobenzoate in the intracellular. R07727 (EC 1.7.1.-), no gene assigned.